A KEGG organism pathway
Organism: Fusobacterium vincentii 3_1_36A2 (Prokaryotes > Bacteria > Fusobacteriota > Fusobacterium)
Projected from a reference pathway through KEGG orthologs, so not all of it need apply to this organism.

[Reaction sequence 1]
Step 1: L-Glutamine => Carbamoyl phosphate. 2 ATP + L-Glutamine + HCO3- + H2O <=> 2 ADP + Orthophosphate + L-Glutamate + Carbamoyl phosphate (R00575, EC 6.3.5.5). Catalysed by carbamoyl-phosphate synthase large subunit: HMPREF0946_01962; carbamoyl-phosphate synthase small subunit: HMPREF0946_01963.
Step 2: Carbamoyl phosphate => N-Carbamoyl-L-aspartate. Carbamoyl phosphate + L-Aspartate <=> Orthophosphate + N-Carbamoyl-L-aspartate (R01397, EC 2.1.3.2). Catalysed by aspartate carbamoyltransferase catalytic subunit: HMPREF0946_01965.
Step 3: N-Carbamoyl-L-aspartate <=> (S)-Dihydroorotate. (S)-Dihydroorotate + H2O <=> N-Carbamoyl-L-aspartate (R01993, EC 3.5.2.3). Catalysed by dihydroorotase: HMPREF0946_01964.
Step 4: (S)-Dihydroorotate <=> Orotate. (S)-Dihydroorotate + NAD+ <=> Orotate + H+ + NADH (R01869, EC 1.3.1.14). Catalysed by dihydroorotate dehydrogenase electron transfer subunit: HMPREF0946_01961; dihydroorotate dehydrogenase (NAD+) catalytic subunit: HMPREF0946_01960.
Step 5: Orotate + 5-Phospho-alpha-D-ribose 1-diphosphate <=> Orotidine 5'-phosphate. Orotidine 5'-phosphate + Diphosphate <=> Orotate + 5-Phospho-alpha-D-ribose 1-diphosphate (R01870, EC 2.4.2.10). Catalysed by orotate phosphoribosyltransferase: HMPREF0946_01958.
Step 6: Orotidine 5'-phosphate => UMP. Orotidine 5'-phosphate <=> UMP + CO2 (R00965, EC 4.1.1.23). Catalysed by orotidine-5'-phosphate decarboxylase: HMPREF0946_01959.

[Reaction sequence 2 (genes listed for only part of it)]
Step 1: UDP => dUDP. dUDP + Thioredoxin disulfide + H2O <=> Thioredoxin + UDP (R02018, EC 1.17.4.1). Catalysed by ribonucleoside-diphosphate reductase alpha chain: HMPREF0946_01403; ribonucleoside-diphosphate reductase beta chain: HMPREF0946_01402.
Step 2: dUDP <=> dUTP. Reaction R02331. No gene is listed for this step.
Step 3: dUTP => dUMP. dUTP + H2O <=> dUMP + Diphosphate (R02100, EC 3.6.1.23). Catalysed by dUTP diphosphatase: HMPREF0946_00489.
Step 4: dUMP => dTMP. dUMP + 5,10-Methylenetetrahydrofolate <=> Dihydrofolate + dTMP (R02101, EC 2.1.1.45). Catalysed by thymidylate synthase: HMPREF0946_01447.
Step 5: dTMP => dTDP. ATP + dTMP <=> ADP + dTDP (R02094, EC 2.7.4.9). Catalysed by dTMP kinase: HMPREF0946_00782.
Step 6: dTDP <=> dTTP. Reaction R02093. No gene is listed for this step.

[Further reactions]
- UMP <=> UDP. ATP + UMP <=> ADP + UDP (R00158, EC 2.7.4.22). Catalysed by uridylate kinase: HMPREF0946_01712.
- Uracil => UMP. UMP + Diphosphate <=> Uracil + 5-Phospho-alpha-D-ribose 1-diphosphate (R00966, EC 2.4.2.9). Catalysed by uracil phosphoribosyltransferase: HMPREF0946_00039; pyrimidine operon attenuation protein / uracil phosphoribosyltransferase: HMPREF0946_01966.
- dUMP => dUDP. ATP + dUMP <=> ADP + dUDP (R02098, EC 2.7.4.9). Catalysed by dTMP kinase: HMPREF0946_00782.
- dTTP => dTMP. dTTP + H2O <=> dTMP + Diphosphate (R11323, EC 3.6.1.-). Catalysed by nucleoside triphosphate pyrophosphatase: HMPREF0946_00244.
- UTP => UMP. UTP + H2O <=> UMP + Diphosphate (R00662, EC 3.6.1.-). Catalysed by nucleoside triphosphate pyrophosphatase: HMPREF0946_00244.
- UTP => dUTP. UTP + Formate <=> dUTP + CO2 + H2O (R11635, EC 1.1.98.6). Catalysed by ribonucleoside-triphosphate reductase (formate): HMPREF0946_01005.
- CTP => CMP. CTP + H2O <=> CMP + Diphosphate (R00515, EC 3.6.1.-). Catalysed by nucleoside triphosphate pyrophosphatase: HMPREF0946_00244.
- CMP <=> CDP. ATP + CMP <=> ADP + CDP (R00512, EC 2.7.4.25). Catalysed by CMP/dCMP kinase: HMPREF0946_01669.
- CDP => dCDP. dCDP + Thioredoxin disulfide + H2O <=> Thioredoxin + CDP (R02024, EC 1.17.4.1). Catalysed by ribonucleoside-diphosphate reductase alpha chain: HMPREF0946_01403; ribonucleoside-diphosphate reductase beta chain: HMPREF0946_01402.
- dCMP => dUMP. dCMP + H2O <=> dUMP + Ammonia (R01663, EC 3.5.4.12). Catalysed by dCMP deaminase: HMPREF0946_01658.
- dCMP <=> dCDP. ATP + dCMP <=> ADP + dCDP (R01665, EC 2.7.4.25). Catalysed by CMP/dCMP kinase: HMPREF0946_01669.
- CTP => dCTP. CTP + Formate <=> dCTP + CO2 + H2O (R11636, EC 1.1.98.6). Catalysed by ribonucleoside-triphosphate reductase (formate): HMPREF0946_01005.
- 2',3'-Cyclic UMP => 3'-UMP. 2',3'-Cyclic UMP + H2O <=> 3'-UMP (R03538, EC 3.1.4.16). Catalysed by 2',3'-cyclic-nucleotide 2'-phosphodiesterase: HMPREF0946_01671.
- 2',3'-Cyclic CMP => 3'-CMP. 2',3'-Cyclic CMP + H2O <=> 3'-CMP (R03929, EC 3.1.4.16). Catalysed by 2',3'-cyclic-nucleotide 2'-phosphodiesterase: HMPREF0946_01671.

[Compounds on the reference map, across all species]
UDP; DNA; RNA; CMP; CTP; L-Glutamine; UTP; Urea; beta-Alanine; UMP; Uracil; CDP; 5-Phospho-alpha-D-ribose 1-diphosphate; Carbamoyl phosphate; Thymine; Thymidine; 3-Oxopropanoate; dCMP; Orotate; Uridine; (S)-Dihydroorotate; dTDP; dTMP; dUMP; Cytosine; Malonate; 5,6-Dihydrouracil; N-Carbamoyl-L-aspartate; dCTP; dTTP; dUTP; Cytidine; Deoxyuridine; 2-Deoxy-D-ribose 1-phosphate; dCDP; Barbiturate; Deoxycytidine; 3',5'-Cyclic CMP; 3-Hydroxypropanoate; Orotidine 5'-phosphate; Pseudouridine 5'-phosphate; (R)-3-Amino-2-methylpropanoate; dUDP; 3'-UMP; Carbamate; Pseudouridine; Methylmalonate; 2',3'-Cyclic CMP; 2',3'-Cyclic UMP; 5-Methylcytosine; 3-Ureidopropionate; 5-Hydroxymethyldeoxycytidylate; 5-Methylbarbiturate; 3'-CMP; P1,P4-Bis(5'-uridyl) tetraphosphate; 2'-Deoxy-5-hydroxymethylcytidine-5'-diphosphate; 2'-Deoxy-5-hydroxymethylcytidine-5'-triphosphate; 3-Oxo-3-ureidopropanoate; (Z)-3-Ureidoacrylate peracid; (Z)-3-Peroxyaminoacrylate; Aminoacrylate; Ureidoacrylate; 3-Oxo-3-ureidoisobutyrate; (R)-5,6-Dihydrothymine; (R)-3-Ureidoisobutyrate; 3',5'-Cyclic UMP

Name of this pathway: Pyrimidine metabolism - Fusobacterium vincentii 3_1_36A2
KEGG pathway fnc00240
Class: Metabolism > Nucleotide metabolism

[Related pathways]
- Pentose phosphate pathway; Arginine biosynthesis; Alanine, aspartate and glutamate metabolism; Valine, leucine and isoleucine degradation; beta-Alanine metabolism
